Amino acids and related molecules in Geodermatophilus africanus DSM 45422
Subsystem of EMBL GEMs Geodermatophilus africanus DSM 45422, a genome-scale metabolic model of Geodermatophilus africanus DSM 45422. It holds 6 reactions and 4 genes.
The model file names no subsystems; reactions are grouped by the subsystem or pathway that their identifiers have in BiGG, VMH, KEGG or MetaCyc, so a group may be only a fragment of its pathway.

1. Dihydroxy acid dehydratase  2 3 dihydroxy 3 methylpentanoate
   (R)-2,3-Dihydroxy-3-methylpentanoate → H2O + R 2 Oxo 3 methylpentanoate  (cytosol)

2. Isoleucine dehydrogenase, EC 1.4.1.20, 1.4.1.9
   H2O + L-Isoleucine + NAD+ ⇌ H+ + NADH + Ammonium + R 2 Oxo 3 methylpentanoate  (cytosol)
   Genes: WP_091157843.1

3. Gamma glutamyltransferase, EC 3.4.19, 3.4.19.13
   Reduced glutathione + H2O ⇌ Cys-Gly + L-Glutamate  (extracellular space)
   Genes: WP_091150546.1

4. Imidazolonepropionase, EC 3.5.2, 3.5.2.7
   H2O + 4-Imidazolone-5-propanoate → N-Formimidoyl-L-glutamate  (cytosol)
   Genes: WP_091159579.1

5. Ornithine carbamoyltransferase, EC 2.1.3.3
   Carbamoyl phosphate + L Ornithine ⇌ L-Citrulline + H+ + Phosphate  (cytosol)

6. Ornithine transaminase, EC 2.6.1.13
   2-Oxoglutarate + L Ornithine → L-Glutamate + L-Glutamate 5-semialdehyde  (cytosol)
   Genes: WP_091162067.1

Genes: WP_091150546.1, WP_091157843.1, WP_091159579.1, WP_091162067.1